MapMan bin: Redox homeostasis > thiol-based redox regulation > methionine sulfoxide reductase activities > methionine R-enantiomer sulfoxide reductase (MsrB)
Species: Brachypodium distachyon
Database: MapMan bin assignment (PLAZA 5.0)
Identifier: 10.4.4.2
Parent bin: Redox homeostasis > thiol-based redox regulation > methionine sulfoxide reductase activities

Genes assigned to this bin (3):
- LOC100824054 (peptide methionine sulfoxide reductase B1, chloroplastic)
- LOC100822538 (peptide methionine sulfoxide reductase B5)
- LOC100831982 (peptide methionine sulfoxide reductase B5)
